# mRNA surveillance pathway - Leptonychotes weddellii (Weddell seal)
KEGG pathway lww03015
Organism: Leptonychotes weddellii (Weddell seal) (Eukaryotes > Animals > Mammals > Carnivora)
Derived from the reference map by orthology, which does not show that the pathway is active here.
Class: Genetic Information Processing > Translation

The mRNA surveillance pathway is a quality control mechanism that detects and degrades abnormal mRNAs. These pathways include nonsense-mediated mRNA decay (NMD), nonstop mRNA decay (NSD), and no-go decay (NGD). NMD is a mechanism that eliminates mRNAs containing premature translation-termination codons (PTCs). In vertebrates, PTCs trigger efficient NMD when located upstream of an exon junction complex (EJC). Upf3, together with Upf1 and Upf2, may signal the presence of the PTC to the 5'end of the transcript, resulting in decapping and rapid exonucleolytic digestion of the mRNA. In the NSD pathway, which targets mRNAs lacking termination codons, the ribosome is believed to translate through the 3' untranslated region and stall at the end of the poly(A) tail. NSD involves an eRF3-like protein, Ski7p, which is hypothesized to bind the empty A site of the ribosome and recruit the exosome to degrade the mRNA from the 3' end. NGD targets mRNAs with stalls in translation elongation for endonucleolytic cleavage in a process involving the Dom34 and Hbs1 proteins.

[Interactions and regulation (reference wiring, genes placed by orthology)]
NCBP1 binds NCBP2 and UPF1.
NUDT21/102730695 [NUDT21] binds CPSF6/CPSF7.
CLP1 binds PCF11.
The complex of FIP1L1 + CPSF3 + CPSF2 + CPSF1 + CPSF4/CPSF4L binds the complex of WDR33 + WDR82 + PPP1CB/PPP1CA/PPP1CC + SSU72.
NXF1/102730566 [NXF] binds NXT2/NXT1.
SYMPK binds the complex of CSTF1 + CSTF2/CSTF2T + CSTF3.
MSI1/DAZAP1/MSI2 binds PABPC1L2B group (PABPC1L2B, PABPC4L, PABPC1L, PABPC5, PABPC4, 102726702 [PABPC]).
ETF1/102729257 [ETF1] binds the complex of UPF1 + UPF2 + UPF3A/UPF3B.
The complex of UPF1 + UPF2 + UPF3A/UPF3B binds GSPT2/GSPT1.
GSPT2/GSPT1 binds PABPC1L2B group.
SMG1 binds PPP2CB group (PPP2CB, PPP2R1A, PPP2R1B, PPP2R2D, PPP2R2C, PPP2R2A, PPP2R3A, PPP2R3C, PPP2R3B, PPP2R5E, PPP2R5B, PPP2R5C, PPP2R5A, PPP2R5D) and SMG7.
SMG1 activates UPF1 by phosphorylation and binding.
SMG7 binds SMG5 and UPF1.
SMG5 binds UPF1.
PPP2CB group binds SMG5 and 102733346 [SMG6].
102733346 [SMG6] binds UPF1.
HBS1L binds PELO.

[Genes]
RNMT (102745076): mRNA cap guanine-N7 methyltransferase [K00565; EC 2.1.1.56]
102729257: peptide chain release factor subunit 1 [K03265]
ETF1 (102738112): peptide chain release factor subunit 1 [K03265]
GSPT2 (102739948): peptide chain release factor subunit 3 [K03267]
GSPT1 (102742303): peptide chain release factor subunit 3 [K03267]
PPP2R1A (102732031): serine/threonine-protein phosphatase 2A 65 kDa regulatory subunit A alpha isoform isoform X1 [K03456]
PPP2R1B (102748566): serine/threonine-protein phosphatase 2A 65 kDa regulatory subunit A beta isoform isoform X1 [K03456]
PPP2R2D (102730629): serine/threonine-protein phosphatase 2A 55 kDa regulatory subunit B delta isoform [K04354]
PPP2R2C (102731291): protein phosphatase 2, regulatory subunit B, gamma [K04354]
PPP2R2A (102732583): serine/threonine-protein phosphatase 2A 55 kDa regulatory subunit B alpha isoform isoform X1 [K04354]
PPP2CB (102741460): serine/threonine-protein phosphatase 2A catalytic subunit beta isoform [K04382; EC 3.1.3.16]
SYMPK (102734191): symplekin [K06100]
PPP1CB (102728037): serine/threonine-protein phosphatase PP1-beta catalytic subunit [K06269; EC 3.1.3.16]
PPP1CA (102739955): serine/threonine-protein phosphatase PP1-alpha catalytic subunit [K06269; EC 3.1.3.16]
PPP1CC (102744224): serine/threonine-protein phosphatase PP1-gamma catalytic subunit [K06269; EC 3.1.3.16]
PELO (102730222): protein pelota [K06965]
SMG1 (102741909): serine/threonine-protein kinase SMG1 isoform X1 [K08873; EC 2.7.11.1]
102733346: telomerase-binding protein EST1A [K11124; EC 3.1.-.-]
SMG5 (102731374): protein SMG5 [K11125]
PPP2R3A (102725650): serine/threonine-protein phosphatase 2A regulatory subunit B'' [K11583]
PPP2R3C (102730430): serine/threonine-protein phosphatase 2A regulatory subunit B'' [K11583]
PPP2R3B (102734632): serine/threonine-protein phosphatase 2A regulatory subunit B'' [K11583]
PPP2R5E (102726439): serine/threonine-protein phosphatase 2A regulatory subunit B' [K11584]
PPP2R5B (102727753): serine/threonine-protein phosphatase 2A regulatory subunit B' [K11584]
PPP2R5C (102732491): serine/threonine-protein phosphatase 2A regulatory subunit B' [K11584]
PPP2R5A (102733801): serine/threonine-protein phosphatase 2A regulatory subunit B' [K11584]
PPP2R5D (102739596): serine/threonine-protein phosphatase 2A regulatory subunit B' [K11584]
PPP2R5B (102748458): serine/threonine-protein phosphatase 2A regulatory subunit B' [K11584]
DDX39B (102743833): spliceosome RNA helicase DDX39B isoform X1 [K12812; EC 5.6.2.7]
ACIN1 (102731917): LOW QUALITY PROTEIN: apoptotic chromatin condensation inducer in the nucleus [K12875]
RBM8A (102742072): RNA-binding protein 8A isoform X1 [K12876]
MAGOH (102742646): protein mago nashi homolog [K12877]
ALYREF (102745282): THO complex subunit 4 [K12881]
NCBP1 (102731588): nuclear cap-binding protein subunit 1 isoform X1 [K12882]
NCBP2 (102741107): nuclear cap-binding protein subunit 2 [K12883]
EIF4A3 (102743589): eukaryotic initiation factor 4A-III [K13025; EC 5.6.2.7]
FUS (102727166): RNA-binding protein FUS isoform X1 [K13098]
PNN (102730310): pinin [K13114]
102726702: polyadenylate-binding protein 1-like 2 [K13126]
PABPC1L2B (102727002): polyadenylate-binding protein 1-like 2 [K13126]
PABPC4L (102728564): polyadenylate-binding protein 4-like [K13126]
PABPC1L (102736362): polyadenylate-binding protein 1-like isoform X1 [K13126]
PABPC5 (102740936): polyadenylate-binding protein 5 [K13126]
PABPC4 (102749987): LOW QUALITY PROTEIN: polyadenylate-binding protein 4 [K13126]
SRRM1 (102736167): serine/arginine repetitive matrix protein 1 [K13171]
RNGTT (102729727): mRNA-capping enzyme [K13917; EC 2.7.7.50, 3.6.1.74]
102730566: nuclear RNA export factor 2 [K14284]
NXF1 (102746652): nuclear RNA export factor 1 isoform X2 [K14284]
NXT2 (102736471): NTF2-related export protein 2 isoform X1 [K14285]
NXT1 (102738211): NTF2-related export protein 1 [K14285]
PYM1 (102730913): partner of Y14 and mago [K14294]
CASC3 (102745844): protein CASC3 [K14323]
SAP18 (102727562): histone deacetylase complex subunit SAP18 [K14324]
102743069: histone deacetylase complex subunit SAP18 [K14324]
UPF1 (102729790): regulator of nonsense transcripts 1 [K14326; EC 5.6.2.5, 5.6.2.3]
UPF2 (102733533): regulator of nonsense transcripts 2 [K14327]
UPF3A (102735139): regulator of nonsense transcripts 3 [K14328]
UPF3B (102735984): regulator of nonsense transcripts 3 [K14328]
PAPOLA (102726384): poly(A) polymerase alpha [K14376; EC 2.7.7.19]
PAPOLA (102731778): poly(A) polymerase alpha [K14376; EC 2.7.7.19]
PAPOLG (102736259): poly(A) polymerase gamma [K14376; EC 2.7.7.19]
PAPOLB (102749253): poly(A) polymerase beta [K14376; EC 2.7.7.19]
PABPN1L (102727505): LOW QUALITY PROTEIN: embryonic polyadenylate-binding protein 2 [K14396]
102730695: cleavage and polyadenylation specificity factor subunit 5 [K14397]
NUDT21 (102736520): cleavage and polyadenylation specificity factor subunit 5 [K14397]
CPSF6 (102728252): cleavage and polyadenylation specificity factor subunit 6/7 [K14398]
CPSF7 (102738056): cleavage and polyadenylation specificity factor subunit 6/7 [K14398]
CLP1 (102729095): polyribonucleotide 5'-hydroxyl-kinase Clp1 [K14399; EC 2.7.1.78]
PCF11 (102725569): pre-mRNA cleavage complex 2 protein Pcf11 [K14400]
CPSF1 (102745502): cleavage and polyadenylation specificity factor subunit 1 [K14401]
CPSF2 (102729860): cleavage and polyadenylation specificity factor subunit 2 [K14402]
CPSF3 (102737989): cleavage and polyadenylation specificity factor subunit 3 [K14403; EC 3.1.27.-]
CPSF4 (102726361): cleavage and polyadenylation specificity factor subunit 4 isoform X2 [K14404]
CPSF4L (102747483): LOW QUALITY PROTEIN: putative cleavage and polyadenylation specificity factor subunit 4-like protein [K14404]
FIP1L1 (102727508): pre-mRNA 3'-end-processing factor FIP1 [K14405]
CSTF1 (102742308): cleavage stimulation factor subunit 1 [K14406]
CSTF2 (102730282): cleavage stimulation factor subunit 2 [K14407]
CSTF2T (102736752): cleavage stimulation factor subunit 2 [K14407]
CSTF3 (102738414): cleavage stimulation factor subunit 3 [K14408]
SMG7 (102750682): protein SMG7 [K14409]
MSI1 (102729080): RNA-binding protein Musashi [K14411]
DAZAP1 (102730683): RNA-binding protein Musashi [K14411]
MSI2 (102749622): RNA-binding protein Musashi [K14411]
HBS1L (102748768): elongation factor 1 alpha-like protein [K14416]
WDR82 (102735649): COMPASS component SWD2 [K14962]
WDR33 (102744043): polyadenylation factor subunit 2 [K15542]
SSU72 (102729615): RNA polymerase II subunit A C-terminal domain phosphatase SSU72 [K15544; EC 3.1.3.16]
102741630: ATP-dependent RNA helicase DDX19B isoform X1 [K18655; EC 5.6.2.7]
102743546: ATP-dependent RNA helicase DDX19A-like [K18655; EC 5.6.2.7]
GLE1 (102726066): nucleoporin GLE1 [K18723]
TARDBP (102738579): TAR DNA-binding protein 43 [K23600]
